MapMan bin: Solute transport > channels > mechanosensitive cation channel (MCA)
Species: Manihot esculenta
Database: MapMan bin assignment (MapMan store resource 540)
Identifier: 24.3.6
Parent bin: Solute transport > channels

Genes assigned to this bin (3):
- LOC110608627 (protein MID1-COMPLEMENTING ACTIVITY 1)
- LOC110609556 (protein MID1-COMPLEMENTING ACTIVITY 1)
- LOC110619521 (protein MID1-COMPLEMENTING ACTIVITY 1)
